# Tryptophan metabolism - Primulina eburnea
KEGG pathway pebu00380
Organism: Primulina eburnea (Eukaryotes > Plants > Eudicots > African violet family)
The steps and any description are KEGG's general ones. This genome's genes are matched to them by orthology.
Class: Metabolism > Amino acid metabolism

## Melatonin biosynthesis, plants, tryptophan => serotonin => melatonin (module M00936, partly present)
(1) L-Tryptophan => Tryptamine. L-Tryptophan <=> Tryptamine + CO2 (R00685, EC 4.1.1.105, 4.1.1.28). Catalysed by aromatic-L-amino-acid/L-tryptophan decarboxylase: 140829133, 140831018, 140834867.
(2) Tryptamine => Serotonin. Reaction R12659. No gene is listed for this step.
(3) Serotonin => N-Acetylserotonin. Acetyl-CoA + Serotonin <=> CoA + N-Acetylserotonin (R02911, EC 2.3.1.87). Catalysed by aralkylamine N-acetyltransferase: 140830574, 140839947, 140842448.
(4) N-Acetylserotonin => Melatonin. S-Adenosyl-L-methionine + N-Acetylserotonin <=> S-Adenosyl-L-homocysteine + Melatonin (R03130, EC 2.1.1.4). Catalysed by caffeic acid 3-O-methyltransferase / acetylserotonin O-methyltransferase / flavone 3'-O-methyltransferase: 140810364, 140810506, 140813937, 140813946, 140816497, 140826627, 140826638, 140840007, 140840981, 140841034, 140841035, 140841036, 140841038, 140841040; acetylserotonin O-methyltransferase, plant: 140814255, 140814486, 140814940, 140815281, 140822521, 140822572.

## Further reactions
  5-Hydroxy-L-tryptophan => Serotonin. 5-Hydroxy-L-tryptophan <=> Serotonin + CO2 (R02701, EC 4.1.1.28). Catalysed by aromatic-L-amino-acid/L-tryptophan decarboxylase: 140829133, 140831018, 140834867.
  3-Hydroxyanthranilate => Cinnavalininate. 2 3-Hydroxyanthranilate + 4 Oxygen <=> Cinnavalininate + 2 Superoxide + 2 Hydrogen peroxide + 2 H+ (R02670, EC 1.11.1.6). Catalysed by catalase: 140827567, 140832841.
  Indole-3-acetate => 2-Oxoindole-3-acetate. Indole-3-acetate + 2-Oxoglutarate + Oxygen <=> 2-Oxoindole-3-acetate + Succinate + CO2 (R12501, EC 1.14.11.-). Catalysed by 2-oxoglutarate-dependent dioxygenase: 140806213, 140814289, 140821256, 140822353.
  Indole-3-acetaldehyde => Indole-3-acetate. Indole-3-acetaldehyde + NAD+ + H2O <=> Indole-3-acetate + NADH + H+ (R02678, EC 1.2.1.3). Catalysed by aldehyde dehydrogenase (NAD+): 140806816, 140819682, 140822828, 140832861, 140832908, 140837425, 140840283; aldehyde dehydrogenase family 7 member A1: 140841197.
  Indolepyruvate => Indole-3-acetate. Indolepyruvate + NADPH + H+ + Oxygen <=> Indole-3-acetate + NADP+ + H2O + CO2 (R10181, EC 1.14.13.168). Catalysed by indole-3-pyruvate monooxygenase: 140807375, 140812355, 140812471, 140812473, 140814507, 140817256, 140817258, 140822288, 140824720, 140825043, 140828543, 140831064, 140831536, 140834416, 140838064, 140838090, 140840422.
  Indolepyruvate => L-Tryptophan. L-Methionine + Indolepyruvate <=> 4-Methylthio-2-oxobutanoic acid + L-Tryptophan (R12055, EC 2.6.1.-). Catalysed by aromatic aminotransferase: 140803471, 140819647.
  (Indol-3-yl)acetamide => Indole-3-acetate. (Indol-3-yl)acetamide + H2O <=> Indole-3-acetate + Ammonia (R03096, EC 3.5.1.4). Catalysed by amidase: 140807149, 140812340.
  Indolylmethylthiohydroximate => Indolylmethyl-desulfoglucosinolate. Indolylmethylthiohydroximate + UDP-glucose <=> Indolylmethyl-desulfoglucosinolate + UDP (R08164, EC 2.4.1.195). Catalysed by N-hydroxythioamide S-beta-glucosyltransferase: 140808258.
  L-Tryptophan => Indolepyruvate. L-Tryptophan + Pyruvate <=> Indolepyruvate + L-Alanine (R10180, EC 2.6.1.99). Catalysed by L-tryptophan---pyruvate aminotransferase: 140808351, 140816512, 140829363, 140835061, 140841242.
  2-Oxoadipate => Glutaryl-CoA. 2-Oxoadipate + CoA + NAD+ <=> Glutaryl-CoA + CO2 + NADH + H+ (R01933, EC 1.2.1.-). Catalysed by dihydrolipoyl dehydrogenase: 140813347, 140827525, 140832898; 2-oxoglutarate dehydrogenase E2 component (dihydrolipoamide succinyltransferase): 140817774, 140825796.
  Crotonoyl-CoA => (S)-3-Hydroxybutanoyl-CoA. (S)-3-Hydroxybutanoyl-CoA <=> Crotonoyl-CoA + H2O (R03026, EC 4.2.1.17). Catalysed by enoyl-CoA hydratase: 140833103, 140833106, 140833116.
  Acetoacetyl-CoA => Acetyl-CoA. 2 Acetyl-CoA <=> CoA + Acetoacetyl-CoA (R00238, EC 2.3.1.9). Catalysed by acetyl-CoA C-acetyltransferase: 140809457, 140811542, 140813677, 140841552.
  5-Hydroxykynurenine => 5-Hydroxykynurenamine. 5-Hydroxykynurenamine + CO2 <=> 5-Hydroxykynurenine (R04909, EC 4.1.1.28). Catalysed by aromatic-L-amino-acid/L-tryptophan decarboxylase: 140829133, 140831018, 140834867.
  5-Hydroxyindoleacetaldehyde => 5-Hydroxyindoleacetate. 5-Hydroxyindoleacetaldehyde + NAD+ + H2O <=> 5-Hydroxyindoleacetate + H+ + NADH (R04903, EC 1.2.1.3). Catalysed by aldehyde dehydrogenase (NAD+): 140806816, 140819682, 140822828, 140832861, 140832908, 140837425, 140840283; aldehyde dehydrogenase family 7 member A1: 140841197.
